# Protein translocation > mitochondrion > outer mitochondrion membrane SAM insertion system

Organism: Avicennia marina
Source: MapMan bin assignment (PLAZA 5.0)

Protein translocation > mitochondrion > outer mitochondrion membrane SAM insertion system > component SAM/Tob55 (4):
MSTRG.27311, MSTRG.7407, MSTRG.8350, MSTRG.8935

Protein translocation > mitochondrion > outer mitochondrion membrane SAM insertion system > component Metaxin (1):
- MSTRG.10452

Identifier: 23.2.2
Parent bin: Protein translocation > mitochondrion
Child terms with annotated genes: Protein translocation > mitochondrion > outer mitochondrion membrane SAM insertion system > component SAM/Tob55 (4); Protein translocation > mitochondrion > outer mitochondrion membrane SAM insertion system > component Metaxin (1)
